Hydrogen sulfide biosynthesis in Egibacter rhizosphaerae

Class: Sulfur metabolism. Proteins placed by automatic annotation (unreviewed entries).

Sub-pathway: sulfite from sulfate
Step 2 of 3: adenylyl-sulfate kinase (EC 2.7.1.25). Genes: cysC (ER308_14445, A0A411YH96)
  adenosine 5'-phosphosulfate + ATP = 3'-phosphoadenylyl sulfate + ADP + H(+) [RHEA:24152]
